# Biosynthesis of unsaturated fatty acids - Subtercola sp. PAMC28395
KEGG pathway subt01040
Organism: Subtercola sp. PAMC28395 (Prokaryotes > Bacteria > Actinomycetota > Subtercola)
Projected from a reference pathway through KEGG orthologs, so not all of it need apply to this organism.
Class: Metabolism > Lipid metabolism

[Reactions]
(6Z,9Z,12Z,15Z,18Z,21Z)-Tetracosahexaenoyl-CoA => (2E,6Z,9Z,12Z,15Z,18Z,21Z)-Tetracosaheptaenoyl-CoA. (6Z,9Z,12Z,15Z,18Z,21Z)-Tetracosahexaenoyl-CoA + Oxygen <=> (2E,6Z,9Z,12Z,15Z,18Z,21Z)-Tetracosaheptaenoyl-CoA + Hydrogen peroxide (R07934, EC 1.3.3.6). Catalysed by acyl-CoA oxidase: KPL76_02285.
(6Z,9Z,12Z,15Z,18Z)-Tetracosapentaenoyl-CoA => (2E,6Z,9Z,12Z,15Z,18Z)-Tetracosahexaenoyl-CoA. (6Z,9Z,12Z,15Z,18Z)-Tetracosapentaenoyl-CoA + Oxygen <=> (2E,6Z,9Z,12Z,15Z,18Z)-Tetracosahexaenoyl-CoA + Hydrogen peroxide (R07950, EC 1.3.3.6). Catalysed by acyl-CoA oxidase: KPL76_02285.
Palmitoyl-CoA => Hexadecanoic acid. Palmitoyl-CoA + H2O <=> CoA + Hexadecanoic acid (R01274, EC 3.1.2.2, 3.1.2.20, 3.1.2.-). Catalysed by acyl-CoA thioesterase I: KPL76_10100; acyl-CoA thioesterase II: KPL76_08970.
